Organism: Terfezia boudieri ATCC MYA-4762. Proteins placed by automatic annotation (unreviewed entries).

Other members. Genes: L211DRAFT_858891 (A0A3N4LAZ4), L211DRAFT_822381 (A0A3N4LRP5)

Pathway: protein neddylation (protein modification) in Terfezia boudieri ATCC MYA-4762.
